Methylamine degradation in Corynebacterium halotolerans YIM 70093 = DSM 44683

Class: One-carbon metabolism. Proteins placed by automatic annotation (unreviewed entries).

Other members. Genes: A605_11700 (M1NPM4)
